MapMan bin: Solute transport > carrier-mediated transport > DMT superfamily > glutathione transporter (CLT)
Species: Daucus carota
Database: MapMan bin assignment (PLAZA 5.0)
Identifier: 24.2.1.3
Parent bin: Solute transport > carrier-mediated transport > DMT superfamily

Genes assigned to this bin (2):
- DCAR_012851
- DCAR_024403
